# Tetracycline biosynthesis - Actinoplanes missouriensis
KEGG pathway ams00253
Organism: Actinoplanes missouriensis (Prokaryotes > Bacteria > Actinomycetota > Actinoplanes)
Projected from a reference pathway through KEGG orthologs, so not all of it need apply to this organism.
Class: Metabolism > Metabolism of terpenoids and polyketides

Reactions:
- Malonyl-CoA + Malonamoyl-[acyl-carrier protein] => 18-Carbamoyl-3,5,7,9,11,13,15,17-octaoxooctadecanoyl-[acp]. Malonamoyl-[acyl-carrier protein] + 8 Malonyl-CoA <=> 18-Carbamoyl-3,5,7,9,11,13,15,17-octaoxooctadecanoyl-[acp] + 8 CO2 + 8 CoA (R11516, EC 2.3.1.260). Catalysed by minimal PKS ketosynthase (KS/KS alpha): AMIS_50430, AMIS_50640; minimal PKS chain-length factor (CLF/KS beta): AMIS_50420, AMIS_50650; minimal PKS acyl carrier protein: AMIS_50440.
- 18-Carbamoyl-3,5,7,9,11,13,15,17-octaoxooctadecanoyl-[acp] => C-9 Reduced nonaketamide. 18-Carbamoyl-3,5,7,9,11,13,15,17-octaoxooctadecanoyl-[acp] + NADPH + H+ <=> C-9 Reduced nonaketamide + NADP+ (R06642, EC 1.1.1.-). Catalysed by ketoreductase: AMIS_50680.

Modules complete in this genome:
- Type II polyketide backbone biosynthesis, acyl-CoA + malonyl-CoA => polyketide (M00778)
